One subsystem of EMBL GEMs Pseudorhodobacter wandonensis KCTC 23672, a genome-scale metabolic model of Pseudorhodobacter wandonensis KCTC 23672: 26 reactions and 19 genes.
The model file names no subsystems; reactions are grouped by the subsystem or pathway that their identifiers have in BiGG, VMH, KEGG or MetaCyc, so a group may be only a fragment of its pathway.

reaction | equation | compartment | EC | gene rule | PMID
D alanine D alanine dipeptidase | D-Alanyl-D-alanine + H2O -> 2 D-Alanine | periplasm | 3.4.13.22 | - | -
Murein D,D-endopeptidase (murein5px4p) (periplasm) | H2O + Two disacharide linked murein units, pentapeptide crosslinked tetrapeptide (A2pm->D-ala) (middle of chain) -> Two linked disacharide pentapeptide and tetrapeptide murein units (uncrosslinked, middle of chain) | periplasm | - | WP_050522963.1 or WP_082223901.1 | -
Murein D,D-endopeptidase (murein4px4px4p) (periplasm) | H2O + Three disacharide linked murein units (tetrapeptide crosslinked tetrapeptide (A2pm->D-ala) & tetrapeptide corsslinked tetrapeptide (A2pm->D-ala)) (middle of chain) -> Three disacharide linked murein units (tetrapeptide crosslinked tetrapeptide (A2pm->D-ala), one uncrosslinked tetrapaptide) (middle of chain) | periplasm | - | WP_050522963.1 or WP_082223901.1 | -
Murein lytic transglycosylase (murein4px4p4p) (periplasm) | Three disacharide linked murein units (tetrapeptide crosslinked tetrapeptide (A2pm->D-ala), one uncrosslinked tetrapaptide) (middle of chain) -> N-Acetyl-D-glucosamine(anhydrous)N-Acetylmuramyl-tetrapeptide + Two disacharide linked murein units, tetrapeptide corsslinked tetrapeptide (A2pm->D-ala) (middle of chain) | periplasm | - | WP_050522334.1 or WP_050524070.1 or WP_050524086.1 or WP_050524216.1 or WP_050524457.1 or WP_050524714.1 | -
N-Acetyl-D-glucosamine(anhydrous)N-Acetylmuramyl-tetrapeptide amidase (periplasm) | N-Acetyl-D-glucosamine(anhydrous)N-Acetylmuramyl-tetrapeptide + H2O -> L-alanine-D-glutamate-meso-2,6-diaminoheptanedioate-D-alanine + N-Acetyl-D-glucosamine(anhydrous)N-Acetylmuramic acid | periplasm | - | WP_050523816.1 | -
GlcNAc-anhMurNAc tetrapeptide transport in via proton symport (periplasm) | N-Acetyl-D-glucosamine(anhydrous)N-Acetylmuramyl-tetrapeptide [periplasm] + H+ [periplasm] -> N-Acetyl-D-glucosamine(anhydrous)N-Acetylmuramyl-tetrapeptide [cytosol] + H+ [cytosol] | several | - | - | -
N-Acetyl-D-glucosamine(anhydrous)N-Acetylmuramyl-tetrapeptide amidase | N-Acetyl-D-glucosamine(anhydrous)N-Acetylmuramyl-tetrapeptide + H2O -> L-alanine-D-glutamate-meso-2,6-diaminoheptanedioate-D-alanine + N-Acetyl-D-glucosamine(anhydrous)N-Acetylmuramic acid | cytosol | - | WP_050523389.1 | -
Tetrapeptide L,D-carboxypeptidase | L-alanine-D-glutamate-meso-2,6-diaminoheptanedioate-D-alanine + H2O -> L-alanine-D-glutamate-meso-2,6-diaminoheptanedioate + D-Alanine | cytosol | - | - | -
L-alanyl-gamma-D-glutamyl-meso-diaminopimelate hydrolase | L-alanine-D-glutamate-meso-2,6-diaminoheptanedioate + H2O -> Meso-2,6-Diaminoheptanedioate + L-alanine-D-glutamate | cytosol | - | - | -
L-alanyl-gamma-glutamate epimerase | L-alanine-D-glutamate <-> L-alanine-L-glutamate | cytosol | 5.1.1.20 | WP_050521880.1 | -
L-alanyl-gamma-L-glutamate peptidase | L-alanine-L-glutamate + H2O -> L-Alanine + L-Glutamate | cytosol | 3.4.13.18 | - | -
N-Acetyl-D-glucosamine(anhydrous)N-Acetylmuramyl beta -1,4-N-acetylglucosaminidase | N-Acetyl-D-glucosamine(anhydrous)N-Acetylmuramic acid + H2O -> N-Acetyl-D-glucosamine + 1,6-anhydrous-N-Acetylmuramate | cytosol | - | WP_050523856.1 | -
N-acetylglucosamine kinase | N-Acetyl-D-glucosamine + ATP -> N-Acetyl-D-glucosamine 6-phosphate + ADP + H+ | cytosol | 2.7.1.59 | - | -
1,6-anhydrous-N-Acetylmuramate kinase | 1,6-anhydrous-N-Acetylmuramate + ATP + H2O -> N-acetylmuramate 6-phosphate + ADP + H+ | cytosol | - | WP_050523445.1 | -
N-Acetyl-D-glucosamine(anhydrous)N-Acetylmuramyl-tetrapeptide beta -1,4-N-acetylglucosaminidase | N-Acetyl-D-glucosamine(anhydrous)N-Acetylmuramyl-tetrapeptide + H2O -> N-Acetyl-D-glucosamine + 1,6-anhydrous-N-Acetylmuramyl-tetrapeptide | cytosol | - | WP_050523856.1 | -
Anhydrous-N-Acetylmuramyl-tetrapeptide amidase | 1,6-anhydrous-N-Acetylmuramyl-tetrapeptide + H2O -> L-alanine-D-glutamate-meso-2,6-diaminoheptanedioate-D-alanine + 1,6-anhydrous-N-Acetylmuramate | cytosol | - | WP_050523389.1 | -
Murein D,D-endopeptidase (murein4px4p) (periplasm) | H2O + Two disacharide linked murein units, tetrapeptide corsslinked tetrapeptide (A2pm->D-ala) (middle of chain) -> Two linked disacharide tetrapeptide murein units (uncrosslinked, middle of chain) | periplasm | - | WP_050522963.1 or WP_082223901.1 | -
Murein lytic transglycosylase (murein4p4p) (periplasm) | Two linked disacharide tetrapeptide murein units (uncrosslinked, middle of chain) -> 2 N-Acetyl-D-glucosamine(anhydrous)N-Acetylmuramyl-tetrapeptide | periplasm | - | WP_050522334.1 or WP_050524070.1 or WP_050524086.1 or WP_050524216.1 or WP_050524457.1 or WP_050524714.1 | -
Murein L,D-endopeptidase (murein5px3p) (periplasm) | H2O + Two disacharide linked murein units, pentapeptide corsslinked tripeptide (A2pm->A2pm) (middle of chain) -> Two linked disacharide pentapeptide and tripeptide murein units (uncrosslinked, middle of chain) | periplasm | - | WP_050523465.1 or WP_050523821.1 or WP_050524794.1 or WP_050524795.1 or WP_050524816.1 or WP_082223865.1 | -
Murein lytic transglycosylase (murein4p3p) (periplasm) | Two linked disacharide tetrapeptide and tripeptide murein units (uncrosslinked, middle of chain) -> N-Acetyl-D-glucosamine(anhydrous)N-Acetylmuramyl-tripeptide + N-Acetyl-D-glucosamine(anhydrous)N-Acetylmuramyl-tetrapeptide | periplasm | - | WP_050522334.1 or WP_050524070.1 or WP_050524086.1 or WP_050524216.1 or WP_050524457.1 or WP_050524714.1 | -
N-Acetyl-D-glucosamine(anhydrous)N-Acetylmuramyl-tripeptide amidase (periplasm) | N-Acetyl-D-glucosamine(anhydrous)N-Acetylmuramyl-tripeptide + H2O -> L-alanine-D-glutamate-meso-2,6-diaminoheptanedioate + N-Acetyl-D-glucosamine(anhydrous)N-Acetylmuramic acid | periplasm | - | WP_050523816.1 | -
GlcNAc-anhMurNAc tripeptide transport in via proton symport (periplasm) | N-Acetyl-D-glucosamine(anhydrous)N-Acetylmuramyl-tripeptide [periplasm] + H+ [periplasm] -> N-Acetyl-D-glucosamine(anhydrous)N-Acetylmuramyl-tripeptide [cytosol] + H+ [cytosol] | several | - | - | -
N-Acetyl-D-glucosamine(anhydrous)N-Acetylmuramyl-tripeptide amidase | N-Acetyl-D-glucosamine(anhydrous)N-Acetylmuramyl-tripeptide + H2O -> L-alanine-D-glutamate-meso-2,6-diaminoheptanedioate + N-Acetyl-D-glucosamine(anhydrous)N-Acetylmuramic acid | cytosol | - | WP_050523389.1 | -
N-Acetyl-D-glucosamine(anhydrous)N-Acetylmuramyl-tripeptide beta -1,4-N-acetylglucosaminidase | N-Acetyl-D-glucosamine(anhydrous)N-Acetylmuramyl-tripeptide + H2O -> N-Acetyl-D-glucosamine + 1,6-anhydrous-N-Acetylmuramyl-tripeptide | cytosol | - | WP_050523856.1 | -
Anhydrous-N-Acetylmuramyl-tripeptide amidase | 1,6-anhydrous-N-Acetylmuramyl-tripeptide + H2O -> L-alanine-D-glutamate-meso-2,6-diaminoheptanedioate + 1,6-anhydrous-N-Acetylmuramate | cytosol | - | WP_050523389.1 | -
Murein lytic transglycosylase (murein3p3p) (periplasm) | Two linked disacharide tripeptide murein units (uncrosslinked, middle of chain) -> 2 N-Acetyl-D-glucosamine(anhydrous)N-Acetylmuramyl-tripeptide | periplasm | - | WP_050522334.1 or WP_050524070.1 or WP_050524086.1 or WP_050524216.1 or WP_050524457.1 or WP_050524714.1 | -

Subsystem: Murein Recycling